# Fatty acid biosynthesis - Streptomyces solicathayae
KEGG pathway ssli00061
Organism: Streptomyces solicathayae (Prokaryotes > Bacteria > Actinomycetota > Streptomyces)
Derived from the reference map by orthology, which does not show that the pathway is active here.
Only part of this genome's gene assignments is listed here.
Class: Metabolism > Lipid metabolism

## Reactions
* Acetyl-[acyl-carrier protein] + Malonyl-[acyl-carrier protein] => Acetoacetyl-[acp]. Acetyl-[acyl-carrier protein] + Malonyl-[acyl-carrier protein] <=> Acetoacetyl-[acp] + CO2 + Acyl-carrier protein (R04355, EC 2.3.1.179). Catalysed by 3-oxoacyl-[acyl-carrier-protein] synthase II: fabF (R2D22_25475).
* Acetoacetyl-[acp] <=> (3R)-3-Hydroxybutanoyl-[acyl-carrier protein]. (3R)-3-Hydroxybutanoyl-[acyl-carrier protein] + NADP+ <=> Acetoacetyl-[acp] + NADPH + H+ (R04533, EC 1.1.1.100). Catalysed by 3-oxoacyl-[acyl-carrier protein] reductase: R2D22_15920, fabG (R2D22_28825).
* Butyryl-[acp] + Malonyl-[acyl-carrier protein] => 3-Oxohexanoyl-[acp]. Butyryl-[acp] + Malonyl-[acyl-carrier protein] <=> 3-Oxohexanoyl-[acp] + CO2 + Acyl-carrier protein (R04952, EC 2.3.1.179). Catalysed by 3-oxoacyl-[acyl-carrier-protein] synthase II: fabF.
* 3-Oxohexanoyl-[acp] <=> (3R)-3-Hydroxyhexanoyl-[acyl-carrier protein]. (3R)-3-Hydroxyhexanoyl-[acyl-carrier protein] + NADP+ <=> 3-Oxohexanoyl-[acp] + NADPH + H+ (R04953, EC 1.1.1.100). Catalysed by 3-oxoacyl-[acyl-carrier protein] reductase: R2D22_15920, fabG.
* Hexanoyl-[acp] + Malonyl-[acyl-carrier protein] => 3-Oxooctanoyl-[acp]. Hexanoyl-[acp] + Malonyl-[acyl-carrier protein] <=> 3-Oxooctanoyl-[acp] + CO2 + Acyl-carrier protein (R04957, EC 2.3.1.179). Catalysed by 3-oxoacyl-[acyl-carrier-protein] synthase II: fabF.
* 3-Oxooctanoyl-[acp] <=> (3R)-3-Hydroxyoctanoyl-[acyl-carrier protein]. (3R)-3-Hydroxyoctanoyl-[acyl-carrier protein] + NADP+ <=> 3-Oxooctanoyl-[acp] + NADPH + H+ (R04536, EC 1.1.1.100). Catalysed by 3-oxoacyl-[acyl-carrier protein] reductase: R2D22_15920, fabG.
* Octanoyl-[acp] + Malonyl-[acyl-carrier protein] => 3-Oxodecanoyl-[acp]. Octanoyl-[acp] + Malonyl-[acyl-carrier protein] <=> 3-Oxodecanoyl-[acp] + CO2 + Acyl-carrier protein (R04960, EC 2.3.1.179). Catalysed by 3-oxoacyl-[acyl-carrier-protein] synthase II: fabF.
* 3-Oxodecanoyl-[acp] <=> (3R)-3-Hydroxydecanoyl-[acyl-carrier protein]. (3R)-3-Hydroxydecanoyl-[acyl-carrier protein] + NADP+ <=> 3-Oxodecanoyl-[acp] + NADPH (R04534, EC 1.1.1.100). Catalysed by 3-oxoacyl-[acyl-carrier protein] reductase: R2D22_15920, fabG.
* Decanoyl-[acp] + Malonyl-[acyl-carrier protein] => 3-Oxododecanoyl-[acp]. Decanoyl-[acp] + Malonyl-[acyl-carrier protein] <=> 3-Oxododecanoyl-[acp] + CO2 + Acyl-carrier protein (R04963, EC 2.3.1.179). Catalysed by 3-oxoacyl-[acyl-carrier-protein] synthase II: fabF.
* 3-Oxododecanoyl-[acp] <=> (3R)-3-Hydroxydodecanoyl-[acyl-carrier protein]. (3R)-3-Hydroxydodecanoyl-[acyl-carrier protein] + NADP+ <=> 3-Oxododecanoyl-[acp] + NADPH + H+ (R04964, EC 1.1.1.100). Catalysed by 3-oxoacyl-[acyl-carrier protein] reductase: R2D22_15920, fabG.
* Dodecanoyl-[acyl-carrier protein] + Malonyl-[acyl-carrier protein] => 3-Oxotetradecanoyl-[acp]. Dodecanoyl-[acyl-carrier protein] + Malonyl-[acyl-carrier protein] <=> 3-Oxotetradecanoyl-[acp] + CO2 + Acyl-carrier protein (R04726, EC 2.3.1.179). Catalysed by 3-oxoacyl-[acyl-carrier-protein] synthase II: fabF.
* 3-Oxotetradecanoyl-[acp] <=> (3R)-3-Hydroxytetradecanoyl-[acyl-carrier protein]. (3R)-3-Hydroxytetradecanoyl-[acyl-carrier protein] + NADP+ <=> 3-Oxotetradecanoyl-[acp] + NADPH + H+ (R04566, EC 1.1.1.100). Catalysed by 3-oxoacyl-[acyl-carrier protein] reductase: R2D22_15920, fabG.
* Tetradecanoyl-[acp] + Malonyl-[acyl-carrier protein] => 3-Oxohexadecanoyl-[acp]. Tetradecanoyl-[acp] + Malonyl-[acyl-carrier protein] <=> 3-Oxohexadecanoyl-[acp] + CO2 + Acyl-carrier protein (R04968, EC 2.3.1.179). Catalysed by 3-oxoacyl-[acyl-carrier-protein] synthase II: fabF.
* 3-Oxohexadecanoyl-[acp] <=> (3R)-3-Hydroxypalmitoyl-[acyl-carrier protein]. (3R)-3-Hydroxypalmitoyl-[acyl-carrier protein] + NADP+ <=> 3-Oxohexadecanoyl-[acp] + NADPH + H+ (R04543, EC 1.1.1.100). Catalysed by 3-oxoacyl-[acyl-carrier protein] reductase: R2D22_15920, fabG.
* Hexadecanoic acid => Palmitoyl-CoA. ATP + Hexadecanoic acid + CoA <=> AMP + Palmitoyl-CoA + Diphosphate (R01280, EC 6.2.1.3). Catalysed by long-chain-fatty-acid---CoA ligase: R2D22_34395.
* Acyl-[acyl-carrier protein] + Malonyl-[acyl-carrier protein] => 3-Oxoacyl-[acyl-carrier protein]. Acyl-[acyl-carrier protein] + Malonyl-[acyl-carrier protein] <=> 3-Oxoacyl-[acyl-carrier protein] + CO2 + Acyl-carrier protein (R02768, EC 2.3.1.179). Catalysed by 3-oxoacyl-[acyl-carrier-protein] synthase II: fabF.
* 3-Oxoacyl-[acyl-carrier protein] <=> (3R)-3-Hydroxyacyl-[acyl-carrier protein]. (3R)-3-Hydroxyacyl-[acyl-carrier protein] + NADP+ <=> 3-Oxoacyl-[acyl-carrier protein] + NADPH + H+ (R02767, EC 1.1.1.100). Catalysed by 3-oxoacyl-[acyl-carrier protein] reductase: R2D22_15920, fabG.
* Hexadecanoyl-[acp] + Malonyl-[acyl-carrier protein] => 3-Oxostearoyl-[acp]. Hexadecanoyl-[acp] + Malonyl-[acyl-carrier protein] <=> 3-Oxostearoyl-[acp] + Acyl-carrier protein + CO2 (R07762, EC 2.3.1.179). Catalysed by 3-oxoacyl-[acyl-carrier-protein] synthase II: fabF.
* 3-Oxostearoyl-[acp] <=> (3R)-3-Hydroxyoctadecanoyl-[acyl-carrier protein]. 3-Oxostearoyl-[acp] + NADPH + H+ <=> (3R)-3-Hydroxyoctadecanoyl-[acyl-carrier protein] + NADP+ (R07763, EC 1.1.1.100). Catalysed by 3-oxoacyl-[acyl-carrier protein] reductase: R2D22_15920, fabG.
* Long-chain fatty acid => Long-chain acyl-CoA. ATP + Long-chain fatty acid + CoA <=> AMP + Diphosphate + Long-chain acyl-CoA (R00390, EC 6.2.1.3). Catalysed by long-chain-fatty-acid---CoA ligase: R2D22_34395.

## Modules complete in this genome
* beta-Oxidation, acyl-CoA synthesis (M00086)
